Rimoc1
Organism: Rattus norvegicus (translated from human by orthology)
Evidence: text mining, prediction, high-throughput screens or automatic expansion of pathway diagrams; not curated as such by hand
Identifier: A0A0G2JVL5

Text-mined or predicted regulation:
- Transcription factors without a cited paper, each regulates transcription of Rimoc1: A0A8I6ASJ8, A6JIQ4, Srebf1, Usf2 [ENCODE-proximal]; Ets1, Fos [PAZAR, DoRothEA confidence D]; Mitf [HOCOMOCO, JASPAR, PAZAR, DoRothEA confidence C]